Organism: Snodgrassella communis. Proteins placed by automatic annotation (unreviewed entries).

Member: cysteine desulfurase (EC 2.8.1.7). Genes: iscS (SALWKB29_0063, A0A066TUU7)
  (sulfur carrier)-H + L-cysteine = (sulfur carrier)-SH + L-alanine [RHEA:43892]

Pathway: iron-sulfur cluster biosynthesis (cofactor biosynthesis) in Snodgrassella communis.
